One subsystem of phaeogem Pylaiella littoralis, a genome-scale metabolic model of Pylaiella littoralis: 3 reactions and 13 genes.

1. 2-Phospho-D-glycerate hydro-lyase
   2-phospho-D-glycerate ⇌ phosphoenolpyruvate + H2O  (cytosol)
   Genes: (P_littoralis_Contig8_173_1) or (P_littoralis_Contig81_51_2) or (P_littoralis_Contig34_37_2)

2. ATP:pyruvate O2-phosphotransferase
   H+ + phosphoenolpyruvate + ADP → pyruvate + ATP  (cytosol)
   Genes: (P_littoralis_Contig34_44_1) or (P_littoralis_Contig7_219_1) or (P_littoralis_Contig316_29_1) or (P_littoralis_Contig88_30_1) or (P_littoralis_Contig88_26_1)

3. D-Glucono-1,5-lactone lactonohydrolase
   D-glucono-1,5-lactone + H2O → H+ + D-gluconate  (cytosol)
   Genes: (P_littoralis_Contig612_16_1) or (P_littoralis_Contig131_28_4) or (P_littoralis_Contig234_6_5) or (P_littoralis_Contig167_31_1) or (P_littoralis_Contig1260_1_1)

Subsystem: Entner-Doudoroff pathway II (non-phosphorylative)